# Novobiocin biosynthesis - Oceanicaulis alexandrii
KEGG pathway oax00401
Organism: Oceanicaulis alexandrii (Prokaryotes > Bacteria > Alphaproteobacteria > Oceanicaulis)
Derived from the reference map by orthology, which does not show that the pathway is active here.
Only part of this genome's gene assignments is listed here.
Class: Metabolism > Biosynthesis of other secondary metabolites

Reactions:
L-Tyrosine <=> 3-(4-Hydroxyphenyl)pyruvate. L-Tyrosine + 2-Oxoglutarate <=> 3-(4-Hydroxyphenyl)pyruvate + L-Glutamate (R00734, EC 2.6.1.1, 2.6.1.9). Catalysed by aspartate aminotransferase: ABWI01_03005, ABWI01_05340; histidinol-phosphate aminotransferase: hisC (ABWI01_06560).
